# Protein biosynthesis > ribosome biogenesis > rRNA biosynthesis > post-transcriptional rRNA modification > pseudouridylation > H/ACA small nucleolar ribonucleoprotein (snoRNP) rRNA pseudouridylation complex > pseudouridine synthase component Nap57/CBF5

Organism: Secale cereale
Source: MapMan bin assignment (PLAZA 5.0)

Genes assigned to this bin (4):
- GWHGASIY042737
- GWHGASIY007143
- GWHGASIY007142
- GWHGASIY007138

Identifier: 17.1.1.2.2.1.1
Parent bin: Protein biosynthesis > ribosome biogenesis > rRNA biosynthesis > post-transcriptional rRNA modification > pseudouridylation > H/ACA small nucleolar ribonucleoprotein (snoRNP) rRNA pseudouridylation complex
